Asparagine degradation I

Organism: Oryza glumaepatula
Source: Plant Reactome R-OGU-1119393; GO: obsolete L-asparagine catabolic process via L-aspartate (GO:0033345)

Inferred computationally, by protein orthology, from the curated rice pathway; names of forms and residue numbers follow that pathway's proteins.

Parent pathway: Amino acid catabolism

Steps in order:

Reaction 1: Asparaginase
Equation: H2O + L-Asn => L-Asp + NH3
Location: cytosol
Catalysed by: asparaginase, asparaginase activity (EC 3.5.1.1)
Where:
  L-Asn = L-asparagine zwitterion
  L-Asp = L-aspartate(1-)
  asparaginase = any of OGLUM04G29960, OGLUM04G20710, OGLUM03G25930
Leads to: step 2
Leads on, in another pathway, to: Aspartate aminotransferase (in Aspartate biosynthesis I); Conversion of L-Glu to L-Asp (in Asparagine biosynthesis)

Reaction 2: Aspartate aminotransferase
Equation: L-Asp + 2OG => L-Glu + OA
Location: cytosol
Where:
  2OG = 2-oxoglutarate(2-)
  L-Glu = L-glutamate(1-)
  OA = oxaloacetate(2-)

Members (3): OGLUM03G25930, OGLUM04G20710, OGLUM04G29960